Organism: Pisum sativum
Source: MapMan bin assignment (PLAZA 5.0)

Genes assigned to this bin (1):
- Psat5g094440

MapMan bin: Cell cycle organisation > DNA replication > elongation > DNA polymerase alpha complex > replication fork tethering component POLA2
Identifier: 13.2.3.1.2
Parent bin: Cell cycle organisation > DNA replication > elongation > DNA polymerase alpha complex
